RNA processing > messenger ribonucleoparticle (mRNP) export > TREX-2 mRNP trafficking complex
Vanilla planifolia, MapMan bin assignment (PLAZA 5.0)

Identifier: 16.10.2
Parent bin: RNA processing > messenger ribonucleoparticle (mRNP) export
Child terms with annotated genes: RNA processing > messenger ribonucleoparticle (mRNP) export > TREX-2 mRNP trafficking complex > scaffold component GANP/SAC3 (5); RNA processing > messenger ribonucleoparticle (mRNP) export > TREX-2 mRNP trafficking complex > component PCID2/Thp1 (2); RNA processing > messenger ribonucleoparticle (mRNP) export > TREX-2 mRNP trafficking complex > component DSS1/Sem1 (2)

RNA processing > messenger ribonucleoparticle (mRNP) export > TREX-2 mRNP trafficking complex > scaffold component GANP/SAC3 (5):
- HPP92_013653
- HPP92_014254
- HPP92_015567
- HPP92_013671
- HPP92_015519

RNA processing > messenger ribonucleoparticle (mRNP) export > TREX-2 mRNP trafficking complex > component PCID2/Thp1 (2):
- HPP92_010493
- HPP92_010492

RNA processing > messenger ribonucleoparticle (mRNP) export > TREX-2 mRNP trafficking complex > component DSS1/Sem1 (2):
HPP92_011135, HPP92_002194
